A KEGG organism pathway
Organism: Acidihalobacter aeolianus (Prokaryotes > Bacteria > other Gammaproteobacteria > Acidihalobacter)
Derived from the reference map by orthology, which does not show that the pathway is active here.

Reaction sequence 1
(1) D-Fructose 6-phosphate <=> D-Mannose 6-phosphate. D-Mannose 6-phosphate <=> D-Fructose 6-phosphate (R00772, EC 5.3.1.8). Catalysed by mannose-1-phosphate guanylyltransferase / mannose-6-phosphate isomerase: BJI67_10760, BJI67_11220.
(2) D-Mannose 6-phosphate <=> D-Mannose 1-phosphate (R01818, EC 5.4.2.8). Catalysed by phosphomannomutase: BJI67_08850, BJI67_10695; phosphomannomutase / phosphoglucomutase: BJI67_15115.
(3) D-Mannose 1-phosphate => GDP-mannose. GTP + D-Mannose 1-phosphate <=> Diphosphate + GDP-mannose (R00885, EC 2.7.7.13). Catalysed by mannose-1-phosphate guanylyltransferase / mannose-6-phosphate isomerase: BJI67_10760, BJI67_11220.

Reaction sequence 2
(1) GDP-mannose => GDP-4-dehydro-6-deoxy-D-mannose. GDP-mannose <=> GDP-4-dehydro-6-deoxy-D-mannose + H2O (R00888, EC 4.2.1.47). Catalysed by GDPmannose 4,6-dehydratase: BJI67_10715.
(2) GDP-4-dehydro-6-deoxy-D-mannose => GDP-6-deoxy-D-talose. GDP-6-deoxy-D-talose + NAD+ <=> GDP-4-dehydro-6-deoxy-D-mannose + NADH + H+ (R03396, EC 1.1.1.135). Catalysed by GDP-6-deoxy-D-talose 4-dehydrogenase: BJI67_10710. Alternatively: GDP-6-deoxy-D-talose + NADP+ <=> GDP-4-dehydro-6-deoxy-D-mannose + NADPH + H+ (R03398, EC 1.1.1.135). Catalysed by GDP-6-deoxy-D-talose 4-dehydrogenase: BJI67_10710.

Further reactions
- D-Fructose => D-Fructose 6-phosphate. ATP + D-Fructose <=> ADP + D-Fructose 6-phosphate (R00760, EC 2.7.1.4). Catalysed by fructokinase: BJI67_02125, BJI67_11655.
- D-Fructose 6-phosphate => D-Fructose 1,6-bisphosphate. ATP + D-Fructose 6-phosphate <=> ADP + D-Fructose 1,6-bisphosphate (R00756, EC 2.7.1.11). Catalysed by ATP-dependent phosphofructokinase / diphosphate-dependent phosphofructokinase: BJI67_00755.
- D-Fructose 1,6-bisphosphate => D-Fructose 6-phosphate. D-Fructose 1,6-bisphosphate + H2O <=> D-Fructose 6-phosphate + Orthophosphate (R00762, EC 3.1.3.11). Catalysed by fructose-1,6-bisphosphatase I: BJI67_00750.
- D-Fructose 6-phosphate <=> D-Fructose 1,6-bisphosphate. Diphosphate + D-Fructose 6-phosphate <=> Orthophosphate + D-Fructose 1,6-bisphosphate (R00764, EC 2.7.1.90). Catalysed by ATP-dependent phosphofructokinase / diphosphate-dependent phosphofructokinase: BJI67_00755.
- D-Fructose 1,6-bisphosphate <=> D-Glyceraldehyde 3-phosphate. D-Fructose 1,6-bisphosphate <=> Glycerone phosphate + D-Glyceraldehyde 3-phosphate (R01068, EC 4.1.2.13). Catalysed by fructose-bisphosphate aldolase, class II: BJI67_14345; fructose-bisphosphate aldolase / 6-deoxy-5-ketofructose 1-phosphate synthase: BJI67_06825.
- D-Glyceraldehyde 3-phosphate <=> Glycerone phosphate (R01015, EC 5.3.1.1). Catalysed by triosephosphate isomerase (TIM): BJI67_09840.
- D-Fructose 1-phosphate <=> Glycerone phosphate + D-Glyceraldehyde (R02568, EC 4.1.2.13). Catalysed by fructose-bisphosphate aldolase, class II: BJI67_14345; fructose-bisphosphate aldolase / 6-deoxy-5-ketofructose 1-phosphate synthase: BJI67_06825.
- D-Fructose 1-phosphate => D-Fructose 1,6-bisphosphate. ATP + D-Fructose 1-phosphate <=> ADP + D-Fructose 1,6-bisphosphate (R13203, EC 2.7.1.56). Catalysed by 1-phosphofructokinase: BJI67_08855.
- D-Mannose => D-Mannose 6-phosphate. Protein N(pi)-phospho-L-histidine + D-Mannose <=> Protein histidine + D-Mannose 6-phosphate (R02630, EC 2.7.1.191). Catalysed by mannose PTS system EIIA component: BJI67_13585.
- 2-(alpha-D-Mannosyl)-3-phosphoglycerate => 2-O-(alpha-D-Mannosyl)-D-glycerate. 2-(alpha-D-Mannosyl)-3-phosphoglycerate + H2O <=> 2-O-(alpha-D-Mannosyl)-D-glycerate + Orthophosphate (R05790, EC 3.1.3.70). Catalysed by mannosyl-3-phosphoglycerate phosphatase: BJI67_05250.

This pathway is Fructose and mannose metabolism - Acidihalobacter aeolianus.
KEGG pathway aaeo00051
Class: Metabolism > Carbohydrate metabolism

Modules complete in this genome
- GDP-Man biosynthesis, Fru-6P => GDP-Man (M01000)
- GDP-6-deoxy-Tal biosynthesis, GDP-Man => GDP-6-deoxy-Tal (M01019)
